# ABC transporters - Stomatobaculum sp. F0698
KEGG pathway stom02010
Organism: Stomatobaculum sp. F0698 (Prokaryotes > Bacteria > Clostridia > Stomatobaculum)
Derived from the reference map by orthology, which does not show that the pathway is active here.
Class: Environmental Information Processing > Membrane transport

The ATP-binding cassette (ABC) transporters form one of the largest known protein families, and are widespread in bacteria, archaea, and eukaryotes. They couple ATP hydrolysis to active transport of a wide variety of substrates such as ions, sugars, lipids, sterols, peptides, proteins, and drugs. The structure of a prokaryotic ABC transporter usually consists of three components; typically two integral membrane proteins each having six transmembrane segments, two peripheral proteins that bind and hydrolyze ATP, and a periplasmic (or lipoprotein) substrate-binding protein. Many of the genes for the three components form operons as in fact observed in many bacterial and archaeal genomes. On the other hand, in a typical eukaryotic ABC transporter, the membrane spanning protein and the ATP-binding protein are fused, forming a multi-domain protein with the membrane-spanning domain (MSD) and the nucleotide-binding domain (NBD).

Interactions and regulation (reference wiring, genes placed by orthology)
  Key: -> activation, -| inhibition, => induced expression, =| repressed expression, --- binding, -+- dissociation, ..> indirect effect, -/- lost interaction, ... state change.
  L-Glutamine is linked to QU660_07195 [glnQ] (relation type not given)
  Lipopolysaccharide is linked to QU660_08555 [wzt] (relation type not given)
  Teichoic acid is linked to the complex of QU660_08130 [tagH] + QU660_08135 [tagG]/QU660_08560 [tagG] (relation type not given)
  4-Amino-5-hydroxymethyl-2-methylpyrimidine/N-Formyl-4-amino-5-aminomethyl-2-methylpyrimidine is linked to the complex of QU660_02425 [thiZ] + QU660_02430 [thiX] + QU660_02435 [thiY] (relation type not given)
  Spermidine/Putrescine is linked to the complex of QU660_07980 [potA] + QU660_07985 [potB] + QU660_07990 [potC] + QU660_07995 [potD] (relation type not given)
  L-Arginine/L-Lysine/L-Histidine is linked to the complex of QU660_07205 [artP] + QU660_07200 [artQ] (relation type not given)
  L-Valine/L-Leucine/L-Isoleucine is linked to the complex of QU660_04390 [livF] + QU660_04385 [livG] + QU660_04380 [livM] + QU660_04375 [livH] + QU660_04370 [livK] (relation type not given)
  D-Methionine is linked to the complex of QU660_02070 [metN] + QU660_02075 [metI] + QU660_02080 [metQ] (relation type not given)
  Coelichelin/Fe-enterobactin is linked to the complex of QU660_00920 [fagD] + QU660_00915 [fepD] + QU660_00905 [fepC] + QU660_00910 [fepG] (relation type not given)
  Adenosine/Inosine/Uridine is linked to the complex of QU660_01580 [bmpA] + QU660_01595 [nupC] + QU660_01585 [nupA] + QU660_01590 [nupB] (relation type not given)
  Zinc cation is linked to the complex of QU660_00470 [znuC] + QU660_00475 [znuB] + QU660_00465 [znuA] (relation type not given)
  Zinc cation/Manganese/Fe2+ is linked to the complex of QU660_07310 [troB] + QU660_07300 [troD] + QU660_07305 [troC] + QU660_07315 [troA] (relation type not given)
  Methyl beta-D-galactoside is linked to the complex of QU660_00355 [mglA] + QU660_00360 [mglC] + QU660_00350 [mglB]/QU660_00380 [mglB]/QU660_03745 [mglB] (relation type not given)
  Cobalt ion is linked to the complex of QU660_02910 [cbiQ] + QU660_02915 [cbiM] + QU660_02905 [cbiO] (relation type not given)
  Nickel is linked to the complex of QU660_02910 [cbiQ] + QU660_02915 [cbiM] + QU660_02905 [cbiO] (relation type not given)
  Biotin is linked to QU660_05720 [bioY] (relation type not given)
  Biotin is linked to the complex of QU660_02795 [ecfT]/QU660_02950 [ecfT]/QU660_07635 [ecfT] + QU660_02940 [ecfA1] + QU660_05720 [bioY] + QU660_02945 [ecfA2] (relation type not given)

Genes
  QU660_02435: ABC transporter substrate-binding protein [K15598]
  QU660_02430: ABC transporter permease [K15599]
  QU660_02425: ABC transporter ATP-binding protein [K15600]
  QU660_07995: ABC transporter substrate-binding protein [K11069]
  QU660_07990: ABC transporter permease [K11070]
  QU660_07985: ABC transporter permease [K11071]
  QU660_07980: ABC transporter ATP-binding protein [K11072; EC 7.6.2.11]
  QU660_01580: BMP family ABC transporter substrate-binding protein [K07335]
  QU660_01590: ABC transporter permease [K23535]
  QU660_01595: ABC transporter permease [K23536]
  QU660_01585: ABC transporter ATP-binding protein [K23537]
  QU660_00350: substrate-binding domain-containing protein [K10540]
  QU660_00380: galactose ABC transporter substrate-binding protein [K10540]
  QU660_03745: substrate-binding domain-containing protein [K10540]
  QU660_00360: galactoside ABC transporter permease [K10541]
  QU660_00355: sugar ABC transporter ATP-binding protein [K10542; EC 7.5.2.11]
  QU660_07195: amino acid ABC transporter ATP-binding protein [K10038; EC 7.4.2.1]
  QU660_07205: transporter substrate-binding domain-containing protein [K23059]
  QU660_07200: amino acid ABC transporter permease [K17077]
  QU660_04370: ABC transporter substrate-binding protein [K01999]
  QU660_04375: branched-chain amino acid ABC transporter permease [K01997]
  QU660_04380: branched-chain amino acid ABC transporter permease [K01998]
  QU660_04385: ABC transporter ATP-binding protein [K01995]
  QU660_04390: ABC transporter ATP-binding protein [K01996]
  QU660_02080: MetQ/NlpA family ABC transporter substrate-binding protein [K02073]
  QU660_02075: methionine ABC transporter permease [K02072]
  QU660_02070: methionine ABC transporter ATP-binding protein [K02071]
  QU660_00920: iron-siderophore ABC transporter substrate-binding protein [K25286]
  QU660_00915: iron chelate uptake ABC transporter family permease subunit [K23186]
  QU660_00910: iron chelate uptake ABC transporter family permease subunit [K23187]
  QU660_00905: ABC transporter ATP-binding protein [K23188; EC 7.2.2.17, 7.2.2.-]
  QU660_00465: metal ABC transporter substrate-binding protein [K09815]
  QU660_00475: metal ABC transporter permease [K09816]
  QU660_00470: ABC transporter ATP-binding protein [K09817; EC 7.2.2.20]
  QU660_07315: zinc ABC transporter substrate-binding protein [K11707]
  QU660_07305: metal ABC transporter permease [K11708]
  QU660_07300: metal ABC transporter permease [K11709]
  QU660_07310: ABC transporter ATP-binding protein [K11710; EC 7.2.2.5]
  QU660_02915: energy-coupling factor ABC transporter permease [K02007]
  QU660_02910: energy-coupling factor transporter transmembrane component T [K02008]
  QU660_02905: ABC transporter ATP-binding protein [K02006]
  QU660_05720: biotin transporter BioY [K03523]
  QU660_02795: energy-coupling factor transporter transmembrane component T [K16785]
  QU660_02950: energy-coupling factor transporter transmembrane component T [K16785]
  QU660_07635: energy-coupling factor transporter transmembrane component T [K16785]
  QU660_02940: energy-coupling factor transporter ATPase [K16786; EC 7.-.-.-]
  QU660_02945: energy-coupling factor transporter ATPase [K16787; EC 7.-.-.-]
  QU660_08555: ABC transporter ATP-binding protein [K09691; EC 7.5.2.14]
  QU660_08135: ABC transporter permease [K09692]
  QU660_08560: ABC transporter permease [K09692]
  QU660_08130: ABC transporter ATP-binding protein [K09693; EC 7.5.2.4]
  QU660_07155: ATP-binding cassette domain-containing protein [K20459]
  QU660_01040: ABC transporter ATP-binding protein [K14698; EC 7.-.-.-]
  QU660_05510: ABC transporter ATP-binding protein [K14698; EC 7.-.-.-]
  QU660_07645: ABC transporter ATP-binding protein [K14698; EC 7.-.-.-]
  QU660_01045: ABC transporter ATP-binding protein [K14699; EC 7.-.-.-]
  QU660_05505: ABC transporter ATP-binding protein [K14699; EC 7.-.-.-]
  QU660_07650: ABC transporter ATP-binding protein [K14699; EC 7.-.-.-]
  QU660_03955: ABC transporter ATP-binding protein [K18887]
  QU660_05825: ABC transporter ATP-binding protein [K18887]
  QU660_03960: ABC transporter ATP-binding protein [K18888]
  QU660_05820: ABC transporter ATP-binding protein [K18888]
